# Pentose phosphate pathway - Corynebacterium tuberculostearicum
KEGG pathway ctub00030
Organism: Corynebacterium tuberculostearicum (Prokaryotes > Bacteria > Actinomycetota > Corynebacterium)
The steps and any description are KEGG's general ones. This genome's genes are matched to them by orthology.
Class: Metabolism > Carbohydrate metabolism

The pentose phosphate pathway is a process of glucose turnover that produces NADPH as reducing equivalents and pentoses as essential parts of nucleotides. There are two different phases in the pathway. One is irreversible oxidative phase in which glucose-6P is converted to ribulose-5P by oxidative decarboxylation, and NADPH is generated. The other is reversible non-oxidative phase in which phosphorylated sugars are interconverted to generate xylulose-5P, ribulose-5P, and ribose-5P. Phosphoribosyl pyrophosphate (PRPP) formed from ribose-5P is an activated compound used in the biosynthesis of histidine and purine/pyrimidine nucleotides. This pathway map also shows the Entner-Doudoroff pathway where 6-P-gluconate is dehydrated and then cleaved into pyruvate and glyceraldehyde-3P.

Pentose phosphate pathway (Pentose phosphate cycle) (module M00004, complete in this genome):
1. beta-D-Glucose 6-phosphate => D-Glucono-1,5-lactone 6-phosphate. beta-D-Glucose 6-phosphate + NADP+ <=> D-Glucono-1,5-lactone 6-phosphate + NADPH + H+ (R02736, EC 1.1.1.363, 1.1.1.49). Catalysed by glucose-6-phosphate 1-dehydrogenase: I6I74_11360. Alternatively: beta-D-Glucose 6-phosphate + NAD+ <=> D-Glucono-1,5-lactone 6-phosphate + NADH + H+ (R10907, EC 1.1.1.363). Catalysed by glucose-6-phosphate 1-dehydrogenase: I6I74_11360.
2. D-Glucono-1,5-lactone 6-phosphate => 6-Phospho-D-gluconate. D-Glucono-1,5-lactone 6-phosphate + H2O <=> 6-Phospho-D-gluconate (R02035, EC 3.1.1.31). Catalysed by 6-phosphogluconolactonase: pgl (I6I74_11370).
3. 6-Phospho-D-gluconate => D-Ribulose 5-phosphate. 6-Phospho-D-gluconate + NADP+ <=> D-Ribulose 5-phosphate + CO2 + NADPH + H+ (R01528, EC 1.1.1.44). Catalysed by 6-phosphogluconate dehydrogenase: gndA (I6I74_10955). Alternatively: 6-Phospho-D-gluconate + NAD+ <=> D-Ribulose 5-phosphate + CO2 + NADH + H+ (R10221, EC 1.1.1.343). Catalysed by 6-phosphogluconate dehydrogenase: gndA.
4. D-Ribulose 5-phosphate <=> D-Xylulose 5-phosphate (R01529, EC 5.1.3.1). Catalysed by ribulose-phosphate 3-epimerase: rpe (I6I74_11445).
5. From the product of step 3: D-Ribulose 5-phosphate <=> D-Ribose 5-phosphate. D-Ribose 5-phosphate <=> D-Ribulose 5-phosphate (R01056, EC 5.3.1.6). Catalysed by ribose 5-phosphate isomerase B: I6I74_02715.
6. D-Ribose 5-phosphate + D-Xylulose 5-phosphate <=> Sedoheptulose 7-phosphate + D-Glyceraldehyde 3-phosphate. Sedoheptulose 7-phosphate + D-Glyceraldehyde 3-phosphate <=> D-Ribose 5-phosphate + D-Xylulose 5-phosphate (R01641, EC 2.2.1.1). Catalysed by transketolase: I6I74_11350.
7. Sedoheptulose 7-phosphate + D-Glyceraldehyde 3-phosphate <=> D-Erythrose 4-phosphate + D-Fructose 6-phosphate (R08575, EC 2.2.1.2). Catalysed by transaldolase: tal (I6I74_11355).
8. D-Erythrose 4-phosphate + D-Xylulose 5-phosphate <=> D-Fructose 6-phosphate + D-Glyceraldehyde 3-phosphate. D-Fructose 6-phosphate + D-Glyceraldehyde 3-phosphate <=> D-Erythrose 4-phosphate + D-Xylulose 5-phosphate (R01067, EC 2.2.1.1). Catalysed by transketolase: I6I74_11350.
9. D-Fructose 6-phosphate <=> alpha-D-Glucose 6-phosphate. alpha-D-Glucose 6-phosphate <=> D-Fructose 6-phosphate (R13199, EC 5.3.1.9). Catalysed by glucose-6-phosphate isomerase: pgi (I6I74_08790).
10. alpha-D-Glucose 6-phosphate <=> beta-D-Glucose 6-phosphate (R02739, EC 5.3.1.9). Catalysed by glucose-6-phosphate isomerase: pgi.

Formaldehyde assimilation, ribulose monophosphate pathway (module M00345, partly present):
1. D-Ribulose 5-phosphate + Formaldehyde <=> D-arabino-Hex-3-ulose 6-phosphate. Reaction R05338. No gene is listed for this step.
2. D-arabino-Hex-3-ulose 6-phosphate <=> D-Fructose 6-phosphate. Reaction R05339. No gene is listed for this step.
3. D-Fructose 6-phosphate => D-Fructose 1,6-bisphosphate. ATP + D-Fructose 6-phosphate <=> ADP + D-Fructose 1,6-bisphosphate (R00756, EC 2.7.1.11). Catalysed by ATP-dependent phosphofructokinase / diphosphate-dependent phosphofructokinase: I6I74_10235.
4. D-Fructose 1,6-bisphosphate <=> D-Glyceraldehyde 3-phosphate. D-Fructose 1,6-bisphosphate <=> Glycerone phosphate + D-Glyceraldehyde 3-phosphate (R01068, EC 4.1.2.13). Catalysed by fructose-bisphosphate aldolase, class II: fbaA (I6I74_04050).

Further reactions:
D-Ribose 5-phosphate <=> 5-Phospho-alpha-D-ribose 1-diphosphate. ATP + D-Ribose 5-phosphate <=> AMP + 5-Phospho-alpha-D-ribose 1-diphosphate (R01049, EC 2.7.6.1). Catalysed by ribose-phosphate pyrophosphokinase: I6I74_09245.
D-Fructose 6-phosphate <=> D-Fructose 1,6-bisphosphate. Diphosphate + D-Fructose 6-phosphate <=> Orthophosphate + D-Fructose 1,6-bisphosphate (R00764, EC 2.7.1.90). Catalysed by ATP-dependent phosphofructokinase / diphosphate-dependent phosphofructokinase: I6I74_10235.
D-Fructose 1,6-bisphosphate => D-Fructose 6-phosphate. D-Fructose 1,6-bisphosphate + H2O <=> D-Fructose 6-phosphate + Orthophosphate (R00762, EC 3.1.3.11). Catalysed by fructose-1,6-bisphosphatase II: glpX (I6I74_09435).
alpha-D-Glucose 6-phosphate <=> beta-D-Fructose 6-phosphate (R02740, EC 5.3.1.9). Catalysed by glucose-6-phosphate isomerase: pgi.
D-Gluconic acid => 6-Phospho-D-gluconate. ATP + D-Gluconic acid <=> ADP + 6-Phospho-D-gluconate (R01737, EC 2.7.1.12). Catalysed by gluconokinase: I6I74_08080.
D-Ribose <=> D-Ribose 5-phosphate. ATP + D-Ribose <=> ADP + D-Ribose 5-phosphate (R01051, EC 2.7.1.15). Catalysed by ribokinase: I6I74_07945.
alpha-D-Ribose 1-phosphate <=> D-Ribose 5-phosphate (R01057, EC 5.4.2.2). Catalysed by phosphoglucomutase: I6I74_03095.
2-Deoxy-D-ribose 5-phosphate <=> D-Glyceraldehyde 3-phosphate. 2-Deoxy-D-ribose 5-phosphate <=> D-Glyceraldehyde 3-phosphate + Acetaldehyde (R01066, EC 4.1.2.4). Catalysed by deoxyribose-phosphate aldolase: I6I74_06515, I6I74_06860.
Deoxyribose <=> 2-Deoxy-D-ribose 5-phosphate. 2-Deoxy-D-ribose 5-phosphate + ADP <=> Deoxyribose + ATP (R02750, EC 2.7.1.15). Catalysed by ribokinase: I6I74_07945.

Compounds on the reference map, across all species:
Pyruvate; D-Glucose; D-Fructose 6-phosphate; D-Ribose 5-phosphate; D-Glyceraldehyde 3-phosphate; 5-Phospho-alpha-D-ribose 1-diphosphate; D-Ribose; 3-Phospho-D-glycerate; D-Glucono-1,5-lactone; D-Ribulose 5-phosphate; 2-Dehydro-3-deoxy-D-gluconate; beta-D-Glucose; D-Xylulose 5-phosphate; D-Gluconic acid; D-Glycerate; D-Erythrose 4-phosphate; 6-Phospho-D-gluconate; D-Fructose 1,6-bisphosphate; D-Glyceraldehyde; alpha-D-Ribose 1-phosphate; 2-Phospho-D-glycerate; alpha-D-Glucose 6-phosphate; 2-Deoxy-D-ribose 1-phosphate; 2-Deoxy-D-ribose 5-phosphate; D-Ribose 1,5-bisphosphate; beta-D-Glucose 6-phosphate; D-Ribulose 1,5-bisphosphate; 6-Phospho-2-dehydro-D-gluconate; D-Glucono-1,5-lactone 6-phosphate; Deoxyribose; Sedoheptulose; 2-Amino-2-deoxy-D-gluconate; 2-Dehydro-3-deoxy-6-phospho-D-gluconate; Sedoheptulose 7-phosphate; D-arabino-Hex-3-ulose 6-phosphate; 2-Keto-D-gluconic acid; D-Glucosaminate-6-phosphate

Modules complete in this genome:
Pentose phosphate pathway (Pentose phosphate cycle) (M00004)
PRPP biosynthesis, ribose-5P => PRPP (M00005)
Pentose phosphate pathway, oxidative phase, glucose-6P => ribulose-5P (M00006)
Pentose phosphate pathway, non-oxidative phase, fructose-6P => ribose-5P (M00007)

Related pathways:
Glycolysis / Gluconeogenesis; Pentose and glucuronate interconversions; Galactose metabolism; Purine metabolism; Pyrimidine metabolism; Histidine metabolism; Glyoxylate and dicarboxylate metabolism; Vitamin B6 metabolism
